Organism: Methanomicrobium antiquum DSM 21220, genome GCF_029633915.1 (Euryarchaeota); 1 of 7 orthologous groups of one pathway present.

- DotG, Type IVB secretion/DNA transfer system protein DotG/IcmE, contains pentapeptide repeats (COG1357): L1994_RS01415 (WP_278099920.1, 190 aa), L1994_RS03280 (WP_278100266.1, 164 aa)
Not found in this genome: DotC (COG6034), DotD (COG6035), DotE (COG6036), DotF (COG6037), DotH (COG6038), DotN (COG6039)

Pathway or system: Type IVB secretion/DNA transfer system.
